MapMan bin: Protein homeostasis > ubiquitin-proteasome system > ubiquitin-fold protein deconjugation > ubiquitin deconjugation > OTU deubiquitinase activities
Species: Aquilegia oxysepala
Database: MapMan bin assignment (PLAZA 5.0)
Identifier: 19.2.3.1.2
Parent bin: Protein homeostasis > ubiquitin-proteasome system > ubiquitin-fold protein deconjugation > ubiquitin deconjugation
Child terms with annotated genes: Protein homeostasis > ubiquitin-proteasome system > ubiquitin-fold protein deconjugation > ubiquitin deconjugation > OTU deubiquitinase activities > deubiquitinase (OTU1) (1); Protein homeostasis > ubiquitin-proteasome system > ubiquitin-fold protein deconjugation > ubiquitin deconjugation > OTU deubiquitinase activities > deubiquitinase (OTU2) (1); Protein homeostasis > ubiquitin-proteasome system > ubiquitin-fold protein deconjugation > ubiquitin deconjugation > OTU deubiquitinase activities > deubiquitinase (OTU3-4) (4); Protein homeostasis > ubiquitin-proteasome system > ubiquitin-fold protein deconjugation > ubiquitin deconjugation > OTU deubiquitinase activities > deubiquitinase (OTU5) (1); Protein homeostasis > ubiquitin-proteasome system > ubiquitin-fold protein deconjugation > ubiquitin deconjugation > OTU deubiquitinase activities > deubiquitinase (OTU6-12) (6)

Protein homeostasis > ubiquitin-proteasome system > ubiquitin-fold protein deconjugation > ubiquitin deconjugation > OTU deubiquitinase activities > deubiquitinase (OTU1) (1):
Aqoxy5G03136

Protein homeostasis > ubiquitin-proteasome system > ubiquitin-fold protein deconjugation > ubiquitin deconjugation > OTU deubiquitinase activities > deubiquitinase (OTU2) (1):
Aqoxy1G03401

Protein homeostasis > ubiquitin-proteasome system > ubiquitin-fold protein deconjugation > ubiquitin deconjugation > OTU deubiquitinase activities > deubiquitinase (OTU3-4) (4):
Aqoxy1G00945, Aqoxy5G03445, Aqoxy2G00111, Aqoxy1G00731

Protein homeostasis > ubiquitin-proteasome system > ubiquitin-fold protein deconjugation > ubiquitin deconjugation > OTU deubiquitinase activities > deubiquitinase (OTU5) (1):
Aqoxy2G03077

Protein homeostasis > ubiquitin-proteasome system > ubiquitin-fold protein deconjugation > ubiquitin deconjugation > OTU deubiquitinase activities > deubiquitinase (OTU6-12) (6):
Aqoxy1G01181, Aqoxy1G01472, Aqoxy2G01054, Aqoxy5G01186, Aqoxy5G02964, Aqoxy6G02823
